Organism: Capsella grandiflora
Source: CgrandifloraCyc enzyme list, placed on PMN pathways by enzyme name (computationally predicted pathway/genome database)

Steps:
1. S-adenosyl-L-methionine + an L-histidine-[translation elongation factor 2] => a 2-[(3S)-3-amino-3-carboxypropyl]-L-histidine-[translation elongation factor 2] + S-methyl-5'-thioadenosine + H+ (EC 2.5.1.108)
   enzyme: 2-(3-amino-3-carboxypropyl)histidine synthase, encoded by Cagra.5954s0009, Cagra.4553s0007
2. 4 S-adenosyl-L-methionine + a 2-[(3S)-3-amino-3-carboxypropyl]-L-histidine-[translation elongation factor 2] => a diphthine methyl ester-[translation elongation factor 2] + 4 S-adenosyl-L-homocysteine + 3 H+ (EC 2.1.1.314)
   enzyme: diphthine synthase, encoded by Cagra.3807s0049
3. a diphthine methyl ester-[translation elongation factor 2] + H2O => a diphthine-[translation elongation factor 2] + methanol + H+ (EC 3.1.1.97)
   enzyme: methylated diphthine methylhydrolase, encoded by Cagra.5118s0034
4. a diphthine-[translation elongation factor 2] + ammonium + ATP => H+ + a diphthamide-[translation elongation factor 2] + AMP + diphosphate (EC 6.3.1.14)
   no enzyme is linked to this step in the database

Genes (4): Cagra.5954s0009, Cagra.4553s0007, Cagra.3807s0049, Cagra.5118s0034

Pathway name: diphthamide biosynthesis II (eukaryotes)

Identifier: PWY-7546
Pathway class: Diphthamide Biosynthesis
Evidence in the reference record: computational
